Cell cycle organisation > mitosis and meiosis > meiotic recombination > DNA strand exchange > RPA presynaptic filament assembly factor complex > component RPA2
Tripterygium wilfordii, MapMan bin assignment (PLAZA 5.0)

Identifier: 13.3.5.4.4.2
Parent bin: Cell cycle organisation > mitosis and meiosis > meiotic recombination > DNA strand exchange > RPA presynaptic filament assembly factor complex

Genes assigned to this bin (2):
- TWI32G1170
- TWI63G0385
